superpathway of carotenoid biosynthesis in plants

Organism: Medicago truncatula
Source: MtruncatulaCyc table of 20230103 (computationally predicted pathway/genome database)

Reactions in order:
[trans-lycopene biosynthesis II (oxygenic phototrophs and green sulfur bacteria)]
1. 2 geranylgeranyl diphosphate => prephytoene diphosphate + diphosphate (EC 2.5.1.32; 2.5.1.32-RXN)
   enzyme: 15-cis-phytoene synthase, encoded by MtrunA17_Chr3g0095661, MtrunA17_Chr3g0121311, MtrunA17_Chr5g0433601, MtrunA17_Chr5g0442671
2. prephytoene diphosphate => 15-cis-phytoene + diphosphate (EC 2.5.1.32; RXNARA-8002)
   enzyme: 15-cis-phytoene synthase, encoded by MtrunA17_Chr3g0095661, MtrunA17_Chr3g0121311, MtrunA17_Chr5g0433601, MtrunA17_Chr5g0442671
3. 15-cis-phytoene + a plastoquinone => 15,9'-di-cis-phytofluene + a plastoquinol (RXN-12243)
   enzyme: enzyme, encoded by MtrunA17_Chr3g0122151, MtrunA17_Chr4g0050641, MtrunA17_Chr6g0466641
4. 15,9'-di-cis-phytofluene + a plastoquinone => 9,15,9'-tri-cis-ζ-carotene + a plastoquinol (RXN-12244)
   enzyme: enzyme, encoded by MtrunA17_Chr3g0122151, MtrunA17_Chr4g0050641, MtrunA17_Chr6g0466641
5. 9,15,9'-tri-cis-ζ-carotene <=> 9,9'-di-cis-ζ-carotene (EC 5.2.1.12; RXN-11354; spontaneous)
   enzyme: ζ-carotene isomerase, encoded by MtrunA17_Chr3g0122231, MtrunA17_Chr8g0377601, MtrunA17_Chr8g0377611
6. 9,9'-di-cis-ζ-carotene + an electron-transfer quinone => 7,9,9'-cis-neurosporene + an electron-transfer quinol (RXN-11356)
   enzyme: enzyme, encoded by MtrunA17_Chr1g0190941
7. 7,9,9'-cis-neurosporene + an electron-transfer quinone => prolycopene + an electron-transfer quinol (RXN-11357)
   enzyme: enzyme, encoded by MtrunA17_Chr1g0190941
8. prolycopene => all-trans-lycopene (EC 5.2.1.13; RXN-8042)
   enzyme: prolycopene isomerase, encoded by MtrunA17_Chr0c12g0493641, MtrunA17_Chr1g0176461, MtrunA17_Chr4g0077041
[β-carotene biosynthesis]
9. all-trans-lycopene => γ-carotene (EC 5.5.1.19; RXN1F-150)
   no enzyme is linked to this step in the database
10. γ-carotene => β-carotene (EC 5.5.1.19; RXN1F-151)
   no enzyme is linked to this step in the database
[zeaxanthin biosynthesis]
11. β-carotene + dioxygen + 2 reduced ferredoxin [iron-sulfur] cluster + 2 H+ => β-cryptoxanthin + H2O + 2 oxidized ferredoxin [iron-sulfur] cluster (EC 1.14.99.-; RXN-8025)
   enzyme: enzyme, encoded by MtrunA17_Chr1g0202661, MtrunA17_Chr6g0468841
12. β-cryptoxanthin + dioxygen + 2 reduced ferredoxin [iron-sulfur] cluster + 2 H+ => zeaxanthin + H2O + 2 oxidized ferredoxin [iron-sulfur] cluster (EC 1.14.99.-; RXN-8026)
   enzyme: enzyme, encoded by MtrunA17_Chr1g0202661, MtrunA17_Chr6g0468841
[violaxanthin, antheraxanthin and zeaxanthin interconversion]
13. H+ + antheraxanthin + L-ascorbate => zeaxanthin + dehydroascorbate + H2O (EC 1.10.99.3; RXN-7985)
   enzyme: violaxanthin de-epoxidase, encoded by MtrunA17_Chr7g0275111, MtrunA17_Chr8g0383291
   follows step 14
14. zeaxanthin + 2 reduced ferredoxin [iron-sulfur] cluster + 2 H+ + dioxygen => antheraxanthin + 2 oxidized ferredoxin [iron-sulfur] cluster + H2O (EC 1.14.13.90; RXN-7978)
   enzyme: zeaxanthin epoxidase, encoded by MtrunA17_Chr3g0118801, MtrunA17_Chr4g0010391, MtrunA17_Chr4g0077081, MtrunA17_Chr5g0402211, MtrunA17_Chr5g0443651, MtrunA17_Chr8g0375081
15. H+ + violaxanthin + L-ascorbate => antheraxanthin + dehydroascorbate + H2O (EC 1.10.99.3; RXN-7984)
   enzyme: violaxanthin de-epoxidase, encoded by MtrunA17_Chr7g0275111, MtrunA17_Chr8g0383291
   follows step 16
16. antheraxanthin + 2 reduced ferredoxin [iron-sulfur] cluster + 2 H+ + dioxygen => violaxanthin + 2 oxidized ferredoxin [iron-sulfur] cluster + H2O (EC 1.14.13.90; RXN-7979)
   enzyme: zeaxanthin epoxidase, encoded by MtrunA17_Chr3g0118801, MtrunA17_Chr4g0010391, MtrunA17_Chr4g0077081, MtrunA17_Chr5g0402211, MtrunA17_Chr5g0443651, MtrunA17_Chr8g0375081
   follows step 14
[α-carotene biosynthesis]
17. all-trans-lycopene => δ-carotene (EC 5.5.1.18; RXN1F-147)
   no enzyme is linked to this step in the database
18. δ-carotene => α-carotene (EC 5.5.1.19; RXN1F-148)
   no enzyme is linked to this step in the database
[lutein biosynthesis]
19. H+ + α-carotene + NADPH + dioxygen => zeinoxanthin + NADP+ + H2O (EC 1.14.99; RXN-5961)
   no enzyme is linked to this step in the database
20. zeinoxanthin + a reduced [NADPH-hemoprotein reductase] + dioxygen => lutein + an oxidized [NADPH-hemoprotein reductase] + H2O (EC 1.14.14.158; RXN-5962)
   enzyme: zeinoxanthin ε-monooxygenase, encoded by MtrunA17_Chr0c19g0493771, MtrunA17_Chr1g0179811, MtrunA17_Chr5g0396521, MtrunA17_Chr7g0248981, MtrunA17_Chr7g0248991, MtrunA17_Chr7g0249001

Genes (30): MtrunA17_Chr3g0095661, MtrunA17_Chr3g0121311, MtrunA17_Chr5g0433601, MtrunA17_Chr5g0442671, MtrunA17_Chr3g0122151, MtrunA17_Chr4g0050641, MtrunA17_Chr6g0466641, MtrunA17_Chr3g0122231, MtrunA17_Chr8g0377601, MtrunA17_Chr8g0377611, MtrunA17_Chr1g0190941, MtrunA17_Chr0c12g0493641, MtrunA17_Chr1g0176461, MtrunA17_Chr4g0077041, MtrunA17_Chr1g0202661, MtrunA17_Chr6g0468841, MtrunA17_Chr7g0275111, MtrunA17_Chr8g0383291, MtrunA17_Chr3g0118801, MtrunA17_Chr4g0010391, MtrunA17_Chr4g0077081, MtrunA17_Chr5g0402211, MtrunA17_Chr5g0443651, MtrunA17_Chr8g0375081, MtrunA17_Chr0c19g0493771, MtrunA17_Chr1g0179811, MtrunA17_Chr5g0396521, MtrunA17_Chr7g0248981, MtrunA17_Chr7g0248991, MtrunA17_Chr7g0249001

Identifier: CAROTENOID-PWY
Pathway class: Carotenoid Biosynthesis
Sub-pathways: violaxanthin, antheraxanthin and zeaxanthin interconversion; trans-lycopene biosynthesis II (oxygenic phototrophs and green sulfur bacteria); zeaxanthin biosynthesis; lutein biosynthesis; α-carotene biosynthesis; β-carotene biosynthesis
Linked pathways: geranylgeranyl diphosphate -> geranylgeranyl diphosphate biosynthesis; δ-carotene -> lactucaxanthin biosynthesis; trans-neoxanthin -> abscisic acid biosynthesis
Evidence in the reference record: computational

Summary (from the reference record of this pathway):
General information: Carotenoids with cyclic ends are integral constituents of plants, algae and cyanobacteria photosynthetic reaction centers. Animals, including humans, cannot synthesize carotenoids, although they are an essential source of retinoids and vitamin A. These isoprenoids pigments are lipid-soluble and are involved in a variety of functions including: protection against photooxidative stress through energy-dissipation of excess light absorbed by the antenna pigments; light-harvest for photosynthesis; the prominent lutein, as well as zeaxanthin, are involved in the reduction of cataract and macular degeneration; others are exploited as coloring agents in flowers and fruits to attract pollinators (and in industry as food colorant) and agents of seed dispersal; finally they are precursors for the plant growth hormone abscisic acid and vitamin A (for a succinct review of the applications of carotenoids, see [PMID 15012246]). Carotenoids are C40 isoprenoids which consist of eight isoprene units and can be divided in two major groups: carotene and xanthophylls. Carotenes are linear or cyclized hydrocarbons such as lycopene, α-carotene and β-carotene. Xanthophylls are oxygenated derivatives (epoxy, keto or hydroxyl groups) of carotenes; for example: lutein, zeaxanthin. The carotenoid composition varies from species to species; the concentration and composition of xanthophylls are affected by light intensity and the accumulation of specific carotenoids in fruit and flower chromoplasts is a highly, developmentally regulated process [PMID 12232210, 8485401]. Important carotenoids variations are observed during fruit ripening (for review, see [PMID 10205893]). Higher plant chloroplasts typically accumulate lutein, β-carotene, violaxanthin and neoxanthin in the thylakoid membrane-bound photosystems [PMID 1885603]. β-Carotene is generally found in the reaction center where it plays a critical photoprotective role by quenching triplet chlorophyll and singlet oxygen, and can undergo rapid degradation during photooxidation. Adjacent to the reaction centers, in the core complex proteins, β-carotene and lutein can be found [PMID 1885603, 8444169]. Finally, the surrounding antenna complexes contain xanthophylls (lutein, violaxanthin and neoxanthin) [PMID 1885603, 8444169]. In the chromoplasts of ripening fruits and flower petals, and in the chloroplasts of senescing leaves, the carotenoids are found in membranes or in oil bodies or other structures within the stroma. This pathway: The carotenoid pigments are synthesized in the plastids of plants where it is derived from the pathways of isoprenoid biosynthesis (for review, see [PMID 15012246]). More specifically, the first committed step of carotenoid biosynthesis is that of the formation of phytoene from geranylgeranyl diphosphate, obtained from the superpathway of geranylgeranyl diphosphate biosynthesis II (via MEP). This conversion is in fact a two-step reaction catalyzed by the enzyme phytoene synthase. Phytoene then undergoes a series of four desaturation reactions leading to the formation of all-trans-lycopene via all-trans phytofluene, all-trans-ζ-carotene, all-trans neurosporene. Although the desaturation steps use all-trans compounds in bacteria, plants accumulate small amounts of cis-carotenes indicative of additional cis-to-trans isomerization steps (see note below). An important branch-point in the biosynthesis of carotenoids lies in the cyclization of the linear, pink all-trans-lycopene into carotenes with all-β-, all-ε- or mixed β and ε rings. Carotenoids with two ε rings are, however, rarely observed in plants and algae, and, when detected, are usually found in trace amounts; lettuce is a rare example of plants known to accumulate substantial amounts of bicyclic ε ring carotenoids (see lactucaxanthin biosynthesis). The cyclization reaction are catalyzed by lycopene β- or ε-cyclases. These cyclases all share an amino acid sequence signature that is conserved in those enzymes and binds dinucleotides such as FAD and NADP [PMID 8837512], but otherwise share little resemblance. The formation of α-carotene from lycopene is likely to proceed by the addition of a β-ring to δ-carotene. The alternative route (addition of an ε-ring to γ-carotene) appears unlikely as the ε-cyclase does not seem to be able to add a second ε ring to the monocyclic δ-carotene [PMID 8837512]. Finally, the carotenes are oxygenated in various ways (hydroxylation, epoxydation, de-epoxidation) to form xanthophylls which comprise most of the carotenoid pigments in the thylakoid membrane of plants. Hydroxylations play an important role in the oxygenation of carotenes and are catalyzed by hydroxylases acting specifically onto β or ε rings. It has been postulated that the regulation of ε-cyclase, possibly through control of gene expression, determines xanthophylls composition in leaves and other plant tissues, since its products (δ-carotene) is destined to the α-carotene branch [PMID 10205893]. In photosynthetic tissues, carotenoids generally occur as their stable trans configuration. For neoxanthin, however, it would appear that the 9'-cis isomer: 9'-cis-neoxanthin, is favored in photosynthetic tissues, while trans-neoxanthin preferentially accumulates in non-photosynthetic plant tissues or plants grown in the dark or under low light conditions [PMID 11029576]. It has been postulated that a Δ9'-neoxanthin isomerase may exist in spinach [PMID 10725601]; moreover, while both isomers were detected during the characterization of the tomato neoxanthin synthase, the authors deemed the isomerization unlikely to be due to the activity of the enzyme per se [PMID 11029576]. Important note on cis-to-trans isomerization for plants carotenoid biosynthesis: The carotenoid biosynthesis pathway is shown here with all its compounds in their trans configuration. Recent data suggests, however, that carotenoid biosynthesis in plants proceeds via the cis-to-trans isomerization of various carotenes during the desaturation process [PMID 11884678, 11884677, 15557094]. A number of plant enzyme with carotenoid isomerase activity have been described that can catalyze various cis-to-trans isomerization reactions exemplified by: prolycopene => all-trans-lycopene.
